Organism: Aliiruegeria haliotis. Proteins placed by automatic annotation (unreviewed entries).

Member: anhydro-N-acetylmuramic acid kinase (EC 2.7.1.170). Genes: anmK (CLV78_10966, A0A2T0RJU7)
  1,6-anhydro-N-acetyl-beta-muramate + ATP + H2O = N-acetyl-D-muramate 6-phosphate + ADP + H(+) [RHEA:24952]

Pathway: peptidoglycan recycling (cell wall biogenesis) in Aliiruegeria haliotis.
